2-deoxy-D-ribose 1-phosphate degradation in Exobacillus caeni

Class: Carbohydrate degradation. Proteins placed by automatic annotation (unreviewed entries).

Sub-pathway: D-glyceraldehyde 3-phosphate and acetaldehyde from 2-deoxy-alpha-D-ribose 1-phosphate
Step 2 of 2: deoxyribose-phosphate aldolase (EC 4.1.2.4). Genes: deoC (FCL54_03355, A0A5R9FFH8)
  2-deoxy-D-ribose 5-phosphate = D-glyceraldehyde 3-phosphate + acetaldehyde [RHEA:12821]
